Transport, Outer Membrane in Pectobacterium carotovorum subsp carotovorum PC1
Subsystem of EMBL GEMs Pectobacterium carotovorum subsp carotovorum PC1, a genome-scale metabolic model of Pectobacterium carotovorum subsp carotovorum PC1. It holds 34 reactions and 20 genes.
The model file names no subsystems; reactions are grouped by the subsystem or pathway that their identifiers have in BiGG, VMH, KEGG or MetaCyc, so a group may be only a fragment of its pathway.

1. 1,4-alpha-D-glucan transport via diffusion (extracellular to periplasm) irreversible (14GLUCANtexi), EC 2.4.1.161
   1,4-alpha-D-glucan [extracellular space] -> 1,4-alpha-D-glucan [periplasm]
   Genes: WP_015841134.1

2. 3OXOADPt LPAREN ex RPAREN (3OXOADPt_ex)
   3-Oxoadipate [extracellular space] <-> 3-Oxoadipate [periplasm]

3. Adenosine transport via diffusion (extracellular to periplasm) (ADNtex)
   Adenosine [extracellular space] <-> Adenosine [periplasm]
   Genes: WP_015841708.1

4. Arsenate transporter (extracellular to periplasm) (ASO4tex)
   Arsenate [extracellular space] <-> Arsenate [periplasm]
   Genes: WP_015840813.1

5. Benzoate transport via diffusion (extracellular to periplasm) (BZtex)
   Benzoate [extracellular space] <-> Benzoate [periplasm]
   Genes: WP_015840813.1

6. Chloramphenicol transport via TolC system (CMtpp)
   Chloramphenicol [periplasm] + H+ [periplasm] -> H+ [cytosol] + Chloramphenicol [extracellular space]
   Genes: (WP_012773031.1 and WP_015839362.1 and WP_015839363.1) or (WP_012773031.1 and WP_015839363.1 and WP_015841145.1) or (WP_012773031.1 and WP_015839363.1 and WP_015842020.1) or (WP_015839363.1 and WP_015839824.1 and WP_015842020.1)

7. Deoxyadenosine transport via diffusion (extracellular to periplasm) (DADNtex)
   Deoxyadenosine [extracellular space] <-> Deoxyadenosine [periplasm]
   Genes: WP_015841708.1

8. Deoxycytidine transport via diffusion (extracellular to periplasm) (DCYTtex)
   Deoxycytidine [extracellular space] <-> Deoxycytidine [periplasm]
   Genes: WP_015841708.1

9. Fatty acid (dodecanoate) transport via facilitated irreversible diffusion (extracellular to periplasm) (DDCAtexi)
   Dodecanoate (n-C12:0) [extracellular space] -> Dodecanoate (n-C12:0) [periplasm]
   Genes: WP_015841014.1

10. Doxorubicin transport via TolC system (DOXRBCNtpp)
   Doxorubicin [periplasm] + H+ [periplasm] -> H+ [cytosol] + Doxorubicin [extracellular space]
   Genes: (WP_012773031.1 and WP_015839362.1 and WP_015839363.1) or (WP_012773031.1 and WP_015839363.1 and WP_015841145.1) or (WP_012773031.1 and WP_015839363.1 and WP_015842020.1) or (WP_015839363.1 and WP_015839824.1 and WP_015842020.1)

11. Deoxyuridine transport via diffusion (extracellular to periplasm) (DURItex)
   Deoxyuridine [extracellular space] <-> Deoxyuridine [periplasm]
   Genes: WP_015841708.1

12. Ferric-dicitrate transport via ton system (extracellular) (FE3DCITtonex)
   Fe(III)dicitrate [extracellular space] + H+ [periplasm] -> H+ [cytosol] + Fe(III)dicitrate [periplasm]
   Genes: exbD [WP_010280259_1] and WP_012773062.1 and WP_015840229.1 and WP_015842279.1

13. Fusidic acid transport via TolC system (FUSAtpp)
   Fusidic acid [periplasm] + H+ [periplasm] -> H+ [cytosol] + Fusidic acid [extracellular space]
   Genes: (WP_012773031.1 and WP_015839362.1 and WP_015839363.1) or (WP_012773031.1 and WP_015839363.1 and WP_015841145.1) or (WP_012773031.1 and WP_015839363.1 and WP_015842020.1) or (WP_015839363.1 and WP_015839824.1 and WP_015842020.1)

14. Guanine transport via diffusion (extracellular to periplasm) (GUAtex)
   Guanine [extracellular space] <-> Guanine [periplasm]
   Genes: WP_015840813.1 or WP_015841708.1

15. Hexadecanoate transport via facilitated irreversible diffusion (extracellular to periplasm) (HDCAtexi)
   Hexadecanoate (n-C16:0) [extracellular space] -> Hexadecanoate (n-C16:0) [periplasm]
   Genes: WP_015841014.1

16. Hexadecenoate transport via facilitated irreversible diffusion (extracellular to periplasm) (HDCEAtexi)
   Hexadecenoate (n-C16:1) [extracellular space] -> Hexadecenoate (n-C16:1) [periplasm]
   Genes: WP_015841014.1

17. 4-hydroxyphenylacetate transport via diffusion (extracellular to periplasm) (HPAtex)
   4-Hydroxyphenylacetate [extracellular space] <-> 4-Hydroxyphenylacetate [periplasm]
   Genes: WP_012773690.1 or WP_015840032.1 or WP_015840267.1

18. Inosine transport via diffusion (extracellular to periplasm) (INStex)
   Inosine [extracellular space] <-> Inosine [periplasm]
   Genes: WP_015841708.1

19. MaltoseMaltotriose transport via diffusion (extracellular to periplasm) irreversible (MALTtexi)
   Maltose [extracellular space] -> Maltose [periplasm]
   Genes: WP_015841134.1

20. Minocycline transport via TolC system (MINCYCtpp)
   H+ [periplasm] + Minocycline [periplasm] -> H+ [cytosol] + Minocycline [extracellular space]
   Genes: (WP_012773031.1 and WP_015839362.1 and WP_015839363.1) or (WP_012773031.1 and WP_015839363.1 and WP_015841145.1) or (WP_012773031.1 and WP_015839363.1 and WP_015842020.1) or (WP_015839363.1 and WP_015839824.1 and WP_015842020.1)

21. Nitrogen exchange, diffusion (extra-organism to periplasm) (N2tex)
   Nitrogen [extracellular space] <-> Nitrogen [periplasm]
   Genes: WP_015840813.1

22. Octadecanoate transport via facilitated irreversible diffusion (extracellular to periplasm) (OCDCAtexi)
   Octadecanoate (n-C18:0) [extracellular space] -> Octadecanoate (n-C18:0) [periplasm]
   Genes: WP_015841014.1

23. Octadecenoate (n-C18:1) transport via facilitated irreversible diffusion (extracellular to periplasm) (OCDCEAtexi)
   Octadecenoate (n-C18:1) [extracellular space] -> Octadecenoate (n-C18:1) [periplasm]
   Genes: WP_015841014.1

24. Oxalate:Formate antiporter (extracellular to periplasm) (OXFOtex)
   Oxalate [extracellular space] <-> Oxalate [periplasm]
   Genes: WP_015840813.1

25. Salmochelin S4 Fe III transport via ton system extracellular (SALCHS4FEtonex)
   H+ [periplasm] + Salmochelin-S4-Fe-III [extracellular space] -> H+ [cytosol] + Salmochelin-S4-Fe-III [periplasm]
   Genes: (exbD [WP_010280259_1] and WP_012773046.1 and WP_012773062.1 and WP_015840229.1) or (exbD [WP_010280259_1] and WP_012773062.1 and WP_012773170.1 and WP_015840229.1) or (exbD [WP_010280259_1] and WP_012773062.1 and WP_015839722.1 and WP_015840229.1)

26. Toluene  outer membrane porin transport (TOLtex)
   Toluene [extracellular space] <-> Toluene [periplasm]
   Genes: WP_015840813.1

27. Tetradecanoate transport via facilitated irreversible diffusion (extracellular to periplasm) (TTDCAtexi)
   Tetradecanoate (n-C14:0) [extracellular space] -> Tetradecanoate (n-C14:0) [periplasm]
   Genes: WP_015841014.1

28. Tetradecenoate transport via facilitated irreversible diffusion (extracellular to periplasm) (TTDCEAtexi)
   Tetradecenoate (n-C14:1) [extracellular space] -> Tetradecenoate (n-C14:1) [periplasm]
   Genes: WP_015841014.1

29. Tetracycline transport via TolC system (TTRCYCtpp)
   H+ [periplasm] + Tetracycline [periplasm] -> H+ [cytosol] + Tetracycline [extracellular space]
   Genes: (WP_012773031.1 and WP_015839362.1 and WP_015839363.1) or (WP_012773031.1 and WP_015839363.1 and WP_015841145.1) or (WP_012773031.1 and WP_015839363.1 and WP_015842020.1) or (WP_015839363.1 and WP_015839824.1 and WP_015842020.1)

30. Uridine transport via diffusion (extracellular to periplasm) (URItex)
   Uridine [extracellular space] <-> Uridine [periplasm]
   Genes: WP_015841708.1

31. Novobiocin transport via diffusion (extracellular to periplasm) (NOVBCNtex)
   Novobiocin [extracellular space] <-> Novobiocin [periplasm]
   Genes: none (spontaneous)

32. Novobiocin transport via TolC system (NOVBCNtpp)
   H+ [periplasm] + Novobiocin [periplasm] -> H+ [cytosol] + Novobiocin [extracellular space]
   Genes: (WP_012773031.1 and WP_015839362.1 and WP_015839363.1) or (WP_012773031.1 and WP_015839363.1 and WP_015841145.1) or (WP_012773031.1 and WP_015839363.1 and WP_015842020.1) or (WP_015839363.1 and WP_015839824.1 and WP_015842020.1)

33. Rifampin transport via diffusion (extracellular to periplasm) (RFAMPtex)
   Rifampin [extracellular space] <-> Rifampin [periplasm]
   Genes: none (spontaneous)

34. Rifampin transport via TolC system (RFAMPtpp)
   H+ [periplasm] + Rifampin [periplasm] -> H+ [cytosol] + Rifampin [extracellular space]
   Genes: (WP_012773031.1 and WP_015839362.1 and WP_015839363.1) or (WP_012773031.1 and WP_015839363.1 and WP_015841145.1) or (WP_012773031.1 and WP_015839363.1 and WP_015842020.1) or (WP_015839363.1 and WP_015839824.1 and WP_015842020.1)